Organism: Eucalyptus grandis. PlantSEED functional roles with their genes and reactions; genes were assigned by protein similarity to curated Arabidopsis enzymes.

Phenylalanine ammonia-lyase (EC 4.3.1.24)
  genes: Eucgr.G02852.1, Eucgr.G02850.1, Eucgr.J01079.1, Eucgr.C03570.1, Eucgr.G02848.1, Eucgr.J00907.1, Eucgr.G02849.1, Eucgr.A01144.1, Eucgr.G02851.1
  L-Phenylalanine <=> NH3 + (E)-Cinnamate
  L-Tyrosine => NH3 + 4-Coumarate
Trans-cinnamate 4-monooxygenase (EC 1.14.13.11)
  genes: Eucgr.J01844.1, Eucgr.C00065.1
  NADPH + O2 + H+ + (E)-Cinnamate => H2O + NADP + 4-Coumarate
4-coumarate--CoA ligase (EC 6.2.1.12)
  genes: Eucgr.C02284.1, Eucgr.K00087.1
  ATP + CoA + Ferulate <=> PPi + AMP + Feruloyl-CoA
  ATP + CoA + Caffeate <=> PPi + AMP + Caffeoyl-CoA
  ATP + CoA + 4-Coumarate <=> PPi + AMP + 4-Coumaroyl-CoA
  ATP + CoA + (E)-Cinnamate <=> PPi + AMP + Cinnamoyl-CoA
Chalcone synthase (EC 2.3.1.74)
  genes: Eucgr.I01579.1, Eucgr.D01632.1, Eucgr.H02828.1, Eucgr.L02670.1, Eucgr.F04371.1, Eucgr.D01635.1, Eucgr.D01637.1, Eucgr.K01974.1, Eucgr.H00087.1, Eucgr.K01978.1, Eucgr.H03914.1
  3 H+ + 3 Malonyl-CoA + 4-Coumaroyl-CoA => 4 CoA + 3 CO2 + Isosalipurpol
5-O-(4-coumaroyl)-D-quinate/shikimate 3'-hydroxylase (EC 1.14.13.36)
  genes: Eucgr.G03199.1, Eucgr.A02185.1, Eucgr.A02190.1, Eucgr.A02188.1
  NADPH + O2 + H+ + 4-Coumarate => H2O + NADP + Caffeate
  NADPH + O2 + H+ + p-Coumaroyl quinic acid => H2O + NADP + Chlorogenate
  NADPH + O2 + H+ + 4-Coumaroylshikimate => H2O + NADP + caffeoylshikimate
Caffeoyl-CoA O-methyltransferase (EC 2.1.1.104)
  genes: Eucgr.I01134.1, Eucgr.G01417.1, Eucgr.H04644.1, Eucgr.H04650.1, Eucgr.H04648.1, Eucgr.B02687.1, Eucgr.H04643.1, Eucgr.H04646.1, Eucgr.C00924.1, Eucgr.C03680.1, Eucgr.C03667.1, Eucgr.C00925.1, Eucgr.C03684.1, Eucgr.C00927.1, Eucgr.C03674.1, Eucgr.C03668.1, Eucgr.C03932.1
  S-Adenosyl-L-methionine + Caffeoyl-CoA <=> S-Adenosyl-homocysteine + H+ + Feruloyl-CoA
Extradiol ring-cleavage dioxygenase [caffealdehyde, other] (EC 1.13.-.-)
  genes: Eucgr.I00023.1
  O2 + L-Dopa => H+ + 4-(L-Alanin-3-yl)-2-hydroxy-cis,cis-muconate 6-semialdehyde
Flavonoid 3'-monooxygenase (EC 1.14.13.21)
  genes: Eucgr.I00335.1, Eucgr.J02808.1, Eucgr.F04404.1, Eucgr.J00685.1, Eucgr.B00578.1, Eucgr.I00333.1, Eucgr.F04405.1, Eucgr.C00326.1, Eucgr.I00454.1, Eucgr.B00582.1, Eucgr.I00339.1, Eucgr.B03746.1, Eucgr.B03742.1, Eucgr.B00580.1, Eucgr.F04403.1
  NADPH + O2 + H+ + Naringenin => H2O + NADP + Eriodictyol
  NADPH + O2 + H+ + Naringenin => H2O + NADP + Eriodictyol
Cinnamyl alcohol dehydrogenase/reductase (EC 1.1.1.195)
  genes: Eucgr.E01103.1, Eucgr.E01117.1, Eucgr.L01278.1, Eucgr.E01108.1, Eucgr.D00468.1, Eucgr.E01104.1, Eucgr.E01110.1, Eucgr.E01105.1, Eucgr.E01107.1, Eucgr.E01119.1, Eucgr.L01277.1, Eucgr.D00472.1, Eucgr.E01115.1, Eucgr.D00471.1, Eucgr.L01279.1, Eucgr.F01677.1, Eucgr.H02414.1, Eucgr.H04903.1, Eucgr.F01678.1, Eucgr.F01679.1, Eucgr.F01680.1, Eucgr.F01676.1, Eucgr.G01350.1, Eucgr.E02580.1, Eucgr.D01088.1, Eucgr.D01089.1, Eucgr.E02570.1, Eucgr.E02319.1, Eucgr.D01086.1, Eucgr.I00570.1, Eucgr.L01311.1, Eucgr.D01087.1, Eucgr.G02223.1, Eucgr.L01309.1, Eucgr.E02559.1, Eucgr.L01310.1, Eucgr.H02431.1, Eucgr.D01091.1, Eucgr.I00571.1, Eucgr.D01090.1, Eucgr.E02310.1, Eucgr.H02412.1, Eucgr.H02415.1, Eucgr.E02204.1, Eucgr.I00572.1, Eucgr.H02433.1, Eucgr.K01941.1, Eucgr.I00573.1
  NADP + Coniferol <=> NADPH + H+ + Ferulaldehyde
  NADPH + H+ + p-Coumaraldehyde <=> NADP + p-Coumaryl alcohol
  NADPH + H+ + Sinapaldehyde <=> NADP + Sinapyl alcohol
Cinnamoyl-CoA reductase (EC 1.2.1.44)
  genes: Eucgr.F03954.1, Eucgr.J03114.1, Eucgr.F03604.1
  NADPH + H+ + 4-Coumaroyl-CoA <=> NADP + CoA + p-Coumaraldehyde
  NADP + CoA + Ferulaldehyde <=> NADPH + H+ + Feruloyl-CoA
Coniferyl-alcohol and sinapyl-alcohol glucosyltransferase (EC 2.4.1.111)
  genes: Eucgr.H01245.1, Eucgr.I02471.1, Eucgr.H01244.1, Eucgr.I02470.1, Eucgr.L01659.1, Eucgr.L01657.1, Eucgr.L01660.1, Eucgr.H01241.1, Eucgr.H01242.1, Eucgr.H01243.1, Eucgr.H01247.1, Eucgr.H01250.1, Eucgr.H01252.1, Eucgr.H01251.1, Eucgr.H01249.1
  UDP-glucose + Dihydroconiferyl alcohol => UDP + H+ + dihydroconiferyl alcohol glucoside
  UDP-glucose + Sinapaldehyde => UDP + H+ + sinapaldehyde glucoside
  UDP-glucose + Ferulaldehyde => UDP + H+ + coniferaldehyde glucoside
  UDP-glucose + Sinapyl alcohol => UDP + H+ + Syringin
  UDP-glucose + Coniferol => UDP + H+ + Coniferin
Shikimate O-hydroxycinnamoyltransferase (EC 2.3.1.133)
  genes: Eucgr.F03972.1, Eucgr.F03973.1, Eucgr.F03974.1, Eucgr.B03906.1, Eucgr.F03978.1, Eucgr.J03126.1
  Quinate + Caffeoyl-CoA <=> CoA + Chlorogenate
  4-Coumaroyl-CoA + Shikimate <=> CoA + 4-Coumaroylshikimate
  CoA + caffeoylshikimate <=> Caffeoyl-CoA + Shikimate
  CoA + p-Coumaroyl quinic acid => 4-Coumaroyl-CoA + Quinate
Peroxidase (EC 1.11.1.7)
  genes: Eucgr.C04029.1, Eucgr.A00682.1, Eucgr.H03669.1, Eucgr.H03667.1, Eucgr.H03668.1, Eucgr.H03666.1, Eucgr.F04198.1, Eucgr.F04195.1, Eucgr.L02740.1, Eucgr.J02563.1, Eucgr.J02484.1, Eucgr.L02524.1, Eucgr.F03724.1, Eucgr.J02352.1, Eucgr.E03715.1, Eucgr.E03716.1, Eucgr.H00887.1, Eucgr.C02744.1, Eucgr.E04120.1, Eucgr.C02751.1, Eucgr.L01603.1, Eucgr.E04121.1, Eucgr.K00806.1, Eucgr.H00890.1, Eucgr.C02747.1, Eucgr.H00888.1, Eucgr.E03708.1, Eucgr.G01637.1, Eucgr.H00889.1, Eucgr.A02844.1, Eucgr.C02212.1, Eucgr.C02389.1, Eucgr.G01642.1, Eucgr.G02397.1, Eucgr.B03091.1, Eucgr.G02398.1, Eucgr.I02714.1, Eucgr.J01618.1, Eucgr.J01619.1, Eucgr.J01616.1, Eucgr.H03910.1, Eucgr.H03915.1, Eucgr.I00020.1, Eucgr.L02416.1, Eucgr.B01255.1, Eucgr.A00297.1, Eucgr.G00658.1, Eucgr.L01488.1, Eucgr.F04267.1, Eucgr.D02157.1, Eucgr.D00818.1, Eucgr.A02147.1, Eucgr.I01176.1, Eucgr.A01385.1, Eucgr.L00890.1, Eucgr.A00966.1, Eucgr.K00809.1, Eucgr.H00891.1, Eucgr.H01218.1, Eucgr.L02460.1, Eucgr.I02673.1, Eucgr.A02458.1, Eucgr.A02459.1, Eucgr.A02457.1, Eucgr.A02460.1, Eucgr.H04063.1, Eucgr.A02148.1, Eucgr.B03838.1, Eucgr.A02146.1, Eucgr.J01617.1, Eucgr.L02417.1, Eucgr.J01615.1, Eucgr.J01614.1, Eucgr.K00808.1, Eucgr.I00717.1
  H2O2 + Phenolic-Donors <=> 2 H2O + 2 Phenoxyl-rad-of-phenolic-donors
Ferulate-5-hydroxylase (EC 1.14.13.-)
  genes: Eucgr.J02393.1, Eucgr.I02371.1
  NADPH + O2 + H+ + Ferulaldehyde => H2O + NADP + 5-Hydroxyconiferaldehyde
  NADPH + O2 + H+ + Ferulate => H2O + NADP + 5-Hydroxyferulate

PlantSEED subsystem: Lignin biosynthesis.
Class: Cell wall
MetaCyc pathways covered: coniferin metabolism; free phenylpropanoid acid biosynthesis; phenylpropanoid biosynthesis; monolignol glucosides biosynthesis